Eremothecium_sinecaudum (Yeast-Species-GEMs, models): Inositol phosphate metabolism (part 1 of 2)
Organism: Eremothecium sinecaudum
194 reactions and 17 genes.

1. inositol-1,3,4,5,6-pentakisphosphate 2-kinase (r_0571), EC 2.7.1.158
   ATP + H+ + myo-inositol 1,3,4,5,6-pentakisphosphate -> ADP + myo-inositol hexakisphosphate  (nucleus)
   Genes: A0A125RE28_9SACH

2. triose-phosphate isomerase (r_1054), EC 5.3.1.1
   dihydroxyacetone phosphate <-> glyceraldehyde 3-phosphate  (cytoplasm)
   Genes: A0A109V039_9SACH

3. PI synthase (1-16:0, 2-16:1), ER membrane (r_2454), EC 2.7.8.11
   CDP-diacylglycerol (1-16:0, 2-16:1) + myo-inositol -> H+ + CMP + 1-phosphatidyl-1D-myo-inositol (1-16:0, 2-16:1)  (endoplasmic reticulum membrane)
   Genes: A0A120K2M1_9SACH

4. PI synthase (1-16:1, 2-16:1), ER membrane (r_2455), EC 2.7.8.11
   CDP-diacylglycerol (1-16:1, 2-16:1) + myo-inositol -> H+ + CMP + 1-phosphatidyl-1D-myo-inositol (1-16:1, 2-16:1)  (endoplasmic reticulum membrane)
   Genes: A0A120K2M1_9SACH

5. PI synthase (1-18:0, 2-16:1), ER membrane (r_2456), EC 2.7.8.11
   CDP-diacylglycerol (1-18:0, 2-16:1) + myo-inositol -> H+ + CMP + 1-phosphatidyl-1D-myo-inositol (1-18:0, 2-16:1)  (endoplasmic reticulum membrane)
   Genes: A0A120K2M1_9SACH

6. PI synthase (1-18:1, 2-16:1), ER membrane (r_2457), EC 2.7.8.11
   CDP-diacylglycerol (1-18:1, 2-16:1) + myo-inositol -> H+ + CMP + 1-phosphatidyl-1D-myo-inositol (1-18:1, 2-16:1)  (endoplasmic reticulum membrane)
   Genes: A0A120K2M1_9SACH

7. PI synthase (1-16:0, 2-18:1), ER membrane (r_2458), EC 2.7.8.11
   CDP-diacylglycerol (1-16:0, 2-18:1) + myo-inositol -> H+ + CMP + 1-phosphatidyl-1D-myo-inositol (1-16:0, 2-18:1)  (endoplasmic reticulum membrane)
   Genes: A0A120K2M1_9SACH

8. PI synthase (1-16:1, 2-18:1), ER membrane (r_2459), EC 2.7.8.11
   CDP-diacylglycerol (1-16:1, 2-18:1) + myo-inositol -> H+ + CMP + 1-phosphatidyl-1D-myo-inositol (1-16:1, 2-18:1)  (endoplasmic reticulum membrane)
   Genes: A0A120K2M1_9SACH

9. PI synthase (1-18:0, 2-18:1), ER membrane (r_2460), EC 2.7.8.11
   CDP-diacylglycerol (1-18:0, 2-18:1) + myo-inositol -> H+ + CMP + 1-phosphatidyl-1D-myo-inositol (1-18:0, 2-18:1)  (endoplasmic reticulum membrane)
   Genes: A0A120K2M1_9SACH

10. PI synthase (1-18:1, 2-18:1), ER membrane (r_2461), EC 2.7.8.11
   CDP-diacylglycerol (1-18:1, 2-18:1) + myo-inositol -> H+ + CMP + 1-phosphatidyl-1D-myo-inositol (1-18:1, 2-18:1)  (endoplasmic reticulum membrane)
   Genes: A0A120K2M1_9SACH

11. phosphatidylinositol 4-kinase (1-16:0, 2-16:1), vacuolar membrane (r_2828), EC 2.7.1.67
   1-phosphatidyl-1D-myo-inositol (1-16:0, 2-16:1) + ATP -> H+ + ADP + 1-phosphatidyl-1D-myo-inositol 4-phosphate (1-16:0, 2-16:1)  (vacuolar membrane)
   Genes: A0A109UXH5_9SACH

12. phosphatidylinositol 4-kinase (1-16:1, 2-16:1), vacuolar membrane (r_2829), EC 2.7.1.67
   ATP + 1-phosphatidyl-1D-myo-inositol (1-16:1, 2-16:1) -> H+ + ADP + 1-phosphatidyl-1D-myo-inositol 4-phosphate (1-16:1, 2-16:1)  (vacuolar membrane)
   Genes: A0A109UXH5_9SACH

13. phosphatidylinositol 4-kinase (1-18:0, 2-16:1), vacuolar membrane (r_2830), EC 2.7.1.67
   ATP + 1-phosphatidyl-1D-myo-inositol (1-18:0, 2-16:1) -> H+ + ADP + 1-phosphatidyl-1D-myo-inositol 4-phosphate (1-18:0, 2-16:1)  (vacuolar membrane)
   Genes: A0A109UXH5_9SACH

14. phosphatidylinositol 4-kinase (1-18:1, 2-16:1), vacuolar membrane (r_2831), EC 2.7.1.67
   ATP + 1-phosphatidyl-1D-myo-inositol (1-18:1, 2-16:1) -> H+ + ADP + 1-phosphatidyl-1D-myo-inositol 4-phosphate (1-18:1, 2-16:1)  (vacuolar membrane)
   Genes: A0A109UXH5_9SACH

15. phosphatidylinositol 4-kinase (1-16:0, 2-18:1), vacuolar membrane (r_2832), EC 2.7.1.67
   ATP + 1-phosphatidyl-1D-myo-inositol (1-16:0, 2-18:1) -> H+ + ADP + 1-phosphatidyl-1D-myo-inositol 4-phosphate (1-16:0, 2-18:1)  (vacuolar membrane)
   Genes: A0A109UXH5_9SACH

16. phosphatidylinositol 4-kinase (1-16:1, 2-18:1), vacuolar membrane (r_2833), EC 2.7.1.67
   ATP + 1-phosphatidyl-1D-myo-inositol (1-16:1, 2-18:1) -> H+ + ADP + 1-phosphatidyl-1D-myo-inositol 4-phosphate (1-16:1, 2-18:1)  (vacuolar membrane)
   Genes: A0A109UXH5_9SACH

17. phosphatidylinositol 4-kinase (1-18:0, 2-18:1), vacuolar membrane (r_2834), EC 2.7.1.67
   ATP + 1-phosphatidyl-1D-myo-inositol (1-18:0, 2-18:1) -> H+ + ADP + 1-phosphatidyl-1D-myo-inositol 4-phosphate (1-18:0, 2-18:1)  (vacuolar membrane)
   Genes: A0A109UXH5_9SACH

18. phosphatidylinositol 4-kinase (1-18:1, 2-18:1), vacuolar membrane (r_2835), EC 2.7.1.67
   ATP + 1-phosphatidyl-1D-myo-inositol (1-18:1, 2-18:1) -> H+ + ADP + 1-phosphatidyl-1D-myo-inositol 4-phosphate (1-18:1, 2-18:1)  (vacuolar membrane)
   Genes: A0A109UXH5_9SACH

19. phosphatidylinositol 4-kinase (1-16:0, 2-16:1), nucleus (r_2844), EC 2.7.1.67
   ATP + 1-phosphatidyl-1D-myo-inositol (1-16:0, 2-16:1) -> ADP + H+ + 1-phosphatidyl-1D-myo-inositol 4-phosphate (1-16:0, 2-16:1)  (nucleus)
   Genes: A0A120K1N1_9SACH

20. PI 4-P 5-kinase (1-16:0, 2-16:1), nucleus (r_2860), EC 2.7.1.68
   ATP + 1-phosphatidyl-1D-myo-inositol 4-phosphate (1-16:0, 2-16:1) -> ADP + H+ + 1-phosphatidyl-1D-myo-inositol 4,5-bisphosphate (1-16:0, 2-16:1)  (nucleus)
   Genes: A0A109UXP8_9SACH

21. PI 4,5-P2 phospholipase C (1-16:0, 2-16:1), nucleus (r_3090), EC 3.1.4.11
   H2O + 1-phosphatidyl-1D-myo-inositol 4,5-bisphosphate (1-16:0, 2-16:1) -> 1D-myo-inositol 1,4,5-trisphosphate + H+ + diglyceride (1-16:0, 2-16:1)  (nucleus)
   Genes: A0A0X8HRL3_9SACH

22. phosphatidylinositol 4-kinase (1-16:1, 2-16:1), nucleus (r_2845), EC 2.7.1.67
   ATP + 1-phosphatidyl-1D-myo-inositol (1-16:1, 2-16:1) -> ADP + H+ + 1-phosphatidyl-1D-myo-inositol 4-phosphate (1-16:1, 2-16:1)  (nucleus)
   Genes: A0A120K1N1_9SACH

23. PI 4-P 5-kinase (1-16:1, 2-16:1), nucleus (r_2861), EC 2.7.1.68
   ATP + 1-phosphatidyl-1D-myo-inositol 4-phosphate (1-16:1, 2-16:1) -> ADP + H+ + 1-phosphatidyl-1D-myo-inositol 4,5-bisphosphate (1-16:1, 2-16:1)  (nucleus)
   Genes: A0A109UXP8_9SACH

24. PI 4,5-P2 phospholipase C (1-16:1, 2-16:1), nucleus (r_3091), EC 3.1.4.11
   H2O + 1-phosphatidyl-1D-myo-inositol 4,5-bisphosphate (1-16:1, 2-16:1) -> 1D-myo-inositol 1,4,5-trisphosphate + H+ + diglyceride (1-16:1, 2-16:1)  (nucleus)
   Genes: A0A0X8HRL3_9SACH

25. phosphatidylinositol 4-kinase (1-18:0, 2-16:1), nucleus (r_2846), EC 2.7.1.67
   ATP + 1-phosphatidyl-1D-myo-inositol (1-18:0, 2-16:1) -> ADP + H+ + 1-phosphatidyl-1D-myo-inositol 4-phosphate (1-18:0, 2-16:1)  (nucleus)
   Genes: A0A120K1N1_9SACH

26. PI 4-P 5-kinase (1-18:0, 2-16:1), nucleus (r_2862), EC 2.7.1.68
   ATP + 1-phosphatidyl-1D-myo-inositol 4-phosphate (1-18:0, 2-16:1) -> ADP + H+ + 1-phosphatidyl-1D-myo-inositol 4,5-bisphosphate (1-18:0, 2-16:1)  (nucleus)
   Genes: A0A109UXP8_9SACH

27. PI 4,5-P2 phospholipase C (1-18:0, 2-16:1), nucleus (r_3092), EC 3.1.4.11
   H2O + 1-phosphatidyl-1D-myo-inositol 4,5-bisphosphate (1-18:0, 2-16:1) -> 1D-myo-inositol 1,4,5-trisphosphate + H+ + diglyceride (1-18:0, 2-16:1)  (nucleus)
   Genes: A0A0X8HRL3_9SACH

28. phosphatidylinositol 4-kinase (1-18:1, 2-16:1), nucleus (r_2847), EC 2.7.1.67
   ATP + 1-phosphatidyl-1D-myo-inositol (1-18:1, 2-16:1) -> ADP + H+ + 1-phosphatidyl-1D-myo-inositol 4-phosphate (1-18:1, 2-16:1)  (nucleus)
   Genes: A0A120K1N1_9SACH

29. PI 4-P 5-kinase (1-18:1, 2-16:1), nucleus (r_2863), EC 2.7.1.68
   ATP + 1-phosphatidyl-1D-myo-inositol 4-phosphate (1-18:1, 2-16:1) -> ADP + H+ + 1-phosphatidyl-1D-myo-inositol 4,5-bisphosphate (1-18:1, 2-16:1)  (nucleus)
   Genes: A0A109UXP8_9SACH

30. PI 4,5-P2 phospholipase C (1-18:1, 2-16:1), nucleus (r_3093), EC 3.1.4.11
   H2O + 1-phosphatidyl-1D-myo-inositol 4,5-bisphosphate (1-18:1, 2-16:1) -> 1D-myo-inositol 1,4,5-trisphosphate + H+ + diglyceride (1-18:1, 2-16:1)  (nucleus)
   Genes: A0A0X8HRL3_9SACH

31. phosphatidylinositol 4-kinase (1-16:0, 2-18:1), nucleus (r_2848), EC 2.7.1.67
   ATP + 1-phosphatidyl-1D-myo-inositol (1-16:0, 2-18:1) -> ADP + H+ + 1-phosphatidyl-1D-myo-inositol 4-phosphate (1-16:0, 2-18:1)  (nucleus)
   Genes: A0A120K1N1_9SACH

32. PI 4-P 5-kinase (1-16:0, 2-18:1), nucleus (r_2864), EC 2.7.1.68
   ATP + 1-phosphatidyl-1D-myo-inositol 4-phosphate (1-16:0, 2-18:1) -> ADP + H+ + 1-phosphatidyl-1D-myo-inositol 4,5-bisphosphate (1-16:0, 2-18:1)  (nucleus)
   Genes: A0A109UXP8_9SACH

33. PI 4,5-P2 phospholipase C (1-16:0, 2-18:1), nucleus (r_3094), EC 3.1.4.11
   H2O + 1-phosphatidyl-1D-myo-inositol 4,5-bisphosphate (1-16:0, 2-18:1) -> 1D-myo-inositol 1,4,5-trisphosphate + H+ + diglyceride (1-16:0, 2-18:1)  (nucleus)
   Genes: A0A0X8HRL3_9SACH

34. phosphatidylinositol 4-kinase (1-16:1, 2-18:1), nucleus (r_2849), EC 2.7.1.67
   ATP + 1-phosphatidyl-1D-myo-inositol (1-16:1, 2-18:1) -> ADP + H+ + 1-phosphatidyl-1D-myo-inositol 4-phosphate (1-16:1, 2-18:1)  (nucleus)
   Genes: A0A120K1N1_9SACH

35. PI 4-P 5-kinase (1-16:1, 2-18:1), nucleus (r_2865), EC 2.7.1.68
   ATP + 1-phosphatidyl-1D-myo-inositol 4-phosphate (1-16:1, 2-18:1) -> ADP + H+ + 1-phosphatidyl-1D-myo-inositol 4,5-bisphosphate (1-16:1, 2-18:1)  (nucleus)
   Genes: A0A109UXP8_9SACH

36. PI 4,5-P2 phospholipase C (1-16:1, 2-18:1), nucleus (r_3095), EC 3.1.4.11
   H2O + 1-phosphatidyl-1D-myo-inositol 4,5-bisphosphate (1-16:1, 2-18:1) -> 1D-myo-inositol 1,4,5-trisphosphate + H+ + diglyceride (1-16:1, 2-18:1)  (nucleus)
   Genes: A0A0X8HRL3_9SACH

37. phosphatidylinositol 4-kinase (1-18:0, 2-18:1), nucleus (r_2850), EC 2.7.1.67
   ATP + 1-phosphatidyl-1D-myo-inositol (1-18:0, 2-18:1) -> ADP + H+ + 1-phosphatidyl-1D-myo-inositol 4-phosphate (1-18:0, 2-18:1)  (nucleus)
   Genes: A0A120K1N1_9SACH

38. PI 4-P 5-kinase (1-18:0, 2-18:1), nucleus (r_2866), EC 2.7.1.68
   ATP + 1-phosphatidyl-1D-myo-inositol 4-phosphate (1-18:0, 2-18:1) -> ADP + H+ + 1-phosphatidyl-1D-myo-inositol 4,5-bisphosphate (1-18:0, 2-18:1)  (nucleus)
   Genes: A0A109UXP8_9SACH

39. PI 4,5-P2 phospholipase C (1-18:0, 2-18:1), nucleus (r_3096), EC 3.1.4.11
   H2O + 1-phosphatidyl-1D-myo-inositol 4,5-bisphosphate (1-18:0, 2-18:1) -> 1D-myo-inositol 1,4,5-trisphosphate + H+ + diglyceride (1-18:0, 2-18:1)  (nucleus)
   Genes: A0A0X8HRL3_9SACH

40. phosphatidylinositol 4-kinase (1-18:1, 2-18:1), nucleus (r_2851), EC 2.7.1.67
   ATP + 1-phosphatidyl-1D-myo-inositol (1-18:1, 2-18:1) -> ADP + H+ + 1-phosphatidyl-1D-myo-inositol 4-phosphate (1-18:1, 2-18:1)  (nucleus)
   Genes: A0A120K1N1_9SACH

41. PI 4-P 5-kinase (1-18:1, 2-18:1), nucleus (r_2867), EC 2.7.1.68
   ATP + 1-phosphatidyl-1D-myo-inositol 4-phosphate (1-18:1, 2-18:1) -> ADP + H+ + 1-phosphatidyl-1D-myo-inositol 4,5-bisphosphate (1-18:1, 2-18:1)  (nucleus)
   Genes: A0A109UXP8_9SACH

42. PI 4,5-P2 phospholipase C (1-18:1, 2-18:1), nucleus (r_3097), EC 3.1.4.11
   H2O + 1-phosphatidyl-1D-myo-inositol 4,5-bisphosphate (1-18:1, 2-18:1) -> 1D-myo-inositol 1,4,5-trisphosphate + H+ + diglyceride (1-18:1, 2-18:1)  (nucleus)
   Genes: A0A0X8HRL3_9SACH

43. phosphatidylinositol 3-kinase (1-16:0, 2-16:1), vacuolar membrane (r_2852), EC 2.7.1.137, 2.7.11.1
   1-phosphatidyl-1D-myo-inositol (1-16:0, 2-16:1) + ATP -> H+ + ADP + 1-phosphatidyl-1D-myo-inositol 3-phosphate (1-16:0, 2-16:1)  (vacuolar membrane)
   Genes: A0A125RDW2_9SACH and A0A0X8HTC5_9SACH

44. PI 3-P 5-kinase (1-16:0, 2-16:1), vacuolar membrane (r_2876), EC 2.7.1.150
   ATP + 1-phosphatidyl-1D-myo-inositol 3-phosphate (1-16:0, 2-16:1) -> H+ + ADP + 1-phosphatidyl-1D-myo-inositol 3,5-bisphosphate (1-16:0, 2-16:1)  (vacuolar membrane)
   Genes: A0A109V082_9SACH

45. phosphatidylinositol 3-kinase (1-16:1, 2-16:1), vacuolar membrane (r_2853), EC 2.7.1.137, 2.7.11.1
   ATP + 1-phosphatidyl-1D-myo-inositol (1-16:1, 2-16:1) -> H+ + ADP + 1-phosphatidyl-1D-myo-inositol 3-phosphate (1-16:1, 2-16:1)  (vacuolar membrane)
   Genes: A0A125RDW2_9SACH and A0A0X8HTC5_9SACH

46. PI 3-P 5-kinase (1-16:1, 2-16:1), vacuolar membrane (r_2877), EC 2.7.1.150
   ATP + 1-phosphatidyl-1D-myo-inositol 3-phosphate (1-16:1, 2-16:1) -> H+ + ADP + 1-phosphatidyl-1D-myo-inositol 3,5-bisphosphate (1-16:1, 2-16:1)  (vacuolar membrane)
   Genes: A0A109V082_9SACH

47. phosphatidylinositol 3-kinase (1-18:0, 2-16:1), vacuolar membrane (r_2854), EC 2.7.1.137, 2.7.11.1
   ATP + 1-phosphatidyl-1D-myo-inositol (1-18:0, 2-16:1) -> H+ + ADP + 1-phosphatidyl-1D-myo-inositol 3-phosphate (1-18:0, 2-16:1)  (vacuolar membrane)
   Genes: A0A125RDW2_9SACH and A0A0X8HTC5_9SACH

48. PI 3-P 5-kinase (1-18:0, 2-16:1), vacuolar membrane (r_2878), EC 2.7.1.150
   ATP + 1-phosphatidyl-1D-myo-inositol 3-phosphate (1-18:0, 2-16:1) -> H+ + ADP + 1-phosphatidyl-1D-myo-inositol 3,5-bisphosphate (1-18:0, 2-16:1)  (vacuolar membrane)
   Genes: A0A109V082_9SACH

49. phosphatidylinositol 3-kinase (1-18:1, 2-16:1), vacuolar membrane (r_2855), EC 2.7.1.137, 2.7.11.1
   ATP + 1-phosphatidyl-1D-myo-inositol (1-18:1, 2-16:1) -> H+ + ADP + 1-phosphatidyl-1D-myo-inositol 3-phosphate (1-18:1, 2-16:1)  (vacuolar membrane)
   Genes: A0A125RDW2_9SACH and A0A0X8HTC5_9SACH

50. PI 3-P 5-kinase (1-18:1, 2-16:1), vacuolar membrane (r_2879), EC 2.7.1.150
   ATP + 1-phosphatidyl-1D-myo-inositol 3-phosphate (1-18:1, 2-16:1) -> H+ + ADP + 1-phosphatidyl-1D-myo-inositol 3,5-bisphosphate (1-18:1, 2-16:1)  (vacuolar membrane)
   Genes: A0A109V082_9SACH

51. phosphatidylinositol 3-kinase (1-16:0, 2-18:1), vacuolar membrane (r_2856), EC 2.7.1.137, 2.7.11.1
   ATP + 1-phosphatidyl-1D-myo-inositol (1-16:0, 2-18:1) -> H+ + ADP + 1-phosphatidyl-1D-myo-inositol 3-phosphate (1-16:0, 2-18:1)  (vacuolar membrane)
   Genes: A0A125RDW2_9SACH and A0A0X8HTC5_9SACH

52. PI 3-P 5-kinase (1-16:0, 2-18:1), vacuolar membrane (r_2880), EC 2.7.1.150
   ATP + 1-phosphatidyl-1D-myo-inositol 3-phosphate (1-16:0, 2-18:1) -> H+ + ADP + 1-phosphatidyl-1D-myo-inositol 3,5-bisphosphate (1-16:0, 2-18:1)  (vacuolar membrane)
   Genes: A0A109V082_9SACH

53. phosphatidylinositol 3-kinase (1-16:1, 2-18:1), vacuolar membrane (r_2857), EC 2.7.1.137, 2.7.11.1
   ATP + 1-phosphatidyl-1D-myo-inositol (1-16:1, 2-18:1) -> H+ + ADP + 1-phosphatidyl-1D-myo-inositol 3-phosphate (1-16:1, 2-18:1)  (vacuolar membrane)
   Genes: A0A125RDW2_9SACH and A0A0X8HTC5_9SACH

54. PI 3-P 5-kinase (1-16:1, 2-18:1), vacuolar membrane (r_2881), EC 2.7.1.150
   ATP + 1-phosphatidyl-1D-myo-inositol 3-phosphate (1-16:1, 2-18:1) -> H+ + ADP + 1-phosphatidyl-1D-myo-inositol 3,5-bisphosphate (1-16:1, 2-18:1)  (vacuolar membrane)
   Genes: A0A109V082_9SACH

55. phosphatidylinositol 3-kinase (1-18:0, 2-18:1), vacuolar membrane (r_2858), EC 2.7.1.137, 2.7.11.1
   ATP + 1-phosphatidyl-1D-myo-inositol (1-18:0, 2-18:1) -> H+ + ADP + 1-phosphatidyl-1D-myo-inositol 3-phosphate (1-18:0, 2-18:1)  (vacuolar membrane)
   Genes: A0A125RDW2_9SACH and A0A0X8HTC5_9SACH

56. PI 3-P 5-kinase (1-18:0, 2-18:1), vacuolar membrane (r_2882), EC 2.7.1.150
   ATP + 1-phosphatidyl-1D-myo-inositol 3-phosphate (1-18:0, 2-18:1) -> H+ + ADP + 1-phosphatidyl-1D-myo-inositol 3,5-bisphosphate (1-18:0, 2-18:1)  (vacuolar membrane)
   Genes: A0A109V082_9SACH

57. phosphatidylinositol 3-kinase (1-18:1, 2-18:1), vacuolar membrane (r_2859), EC 2.7.1.137, 2.7.11.1
   ATP + 1-phosphatidyl-1D-myo-inositol (1-18:1, 2-18:1) -> H+ + ADP + 1-phosphatidyl-1D-myo-inositol 3-phosphate (1-18:1, 2-18:1)  (vacuolar membrane)
   Genes: A0A125RDW2_9SACH and A0A0X8HTC5_9SACH

58. PI 3-P 5-kinase (1-18:1, 2-18:1), vacuolar membrane (r_2883), EC 2.7.1.150
   ATP + 1-phosphatidyl-1D-myo-inositol 3-phosphate (1-18:1, 2-18:1) -> H+ + ADP + 1-phosphatidyl-1D-myo-inositol 3,5-bisphosphate (1-18:1, 2-18:1)  (vacuolar membrane)
   Genes: A0A109V082_9SACH

59. PI 4,5-P2 phospholipase C (1-16:0, 2-16:1), cytoplasm (r_3082), EC 3.1.4.11
   H2O + 1-phosphatidyl-1D-myo-inositol 4,5-bisphosphate (1-16:0, 2-16:1) -> H+ + diglyceride (1-16:0, 2-16:1) + 1D-myo-inositol 1,4,5-trisphosphate  (cytoplasm)
   Genes: A0A0X8HRL3_9SACH

60. PI 4,5-P2 phospholipase C (1-16:1, 2-16:1), cytoplasm (r_3083), EC 3.1.4.11
   H2O + 1-phosphatidyl-1D-myo-inositol 4,5-bisphosphate (1-16:1, 2-16:1) -> H+ + 1D-myo-inositol 1,4,5-trisphosphate + diglyceride (1-16:1, 2-16:1)  (cytoplasm)
   Genes: A0A0X8HRL3_9SACH

61. PI 4,5-P2 phospholipase C (1-18:0, 2-16:1), cytoplasm (r_3084), EC 3.1.4.11
   H2O + 1-phosphatidyl-1D-myo-inositol 4,5-bisphosphate (1-18:0, 2-16:1) -> H+ + 1D-myo-inositol 1,4,5-trisphosphate + diglyceride (1-18:0, 2-16:1)  (cytoplasm)
   Genes: A0A0X8HRL3_9SACH

62. PI 4,5-P2 phospholipase C (1-18:1, 2-16:1), cytoplasm (r_3085), EC 3.1.4.11
   H2O + 1-phosphatidyl-1D-myo-inositol 4,5-bisphosphate (1-18:1, 2-16:1) -> H+ + 1D-myo-inositol 1,4,5-trisphosphate + diglyceride (1-18:1, 2-16:1)  (cytoplasm)
   Genes: A0A0X8HRL3_9SACH

63. PI 4,5-P2 phospholipase C (1-16:0, 2-18:1), cytoplasm (r_3086), EC 3.1.4.11
   H2O + 1-phosphatidyl-1D-myo-inositol 4,5-bisphosphate (1-16:0, 2-18:1) -> H+ + 1D-myo-inositol 1,4,5-trisphosphate + diglyceride (1-16:0, 2-18:1)  (cytoplasm)
   Genes: A0A0X8HRL3_9SACH

64. PI 4,5-P2 phospholipase C (1-16:1, 2-18:1), cytoplasm (r_3087), EC 3.1.4.11
   H2O + 1-phosphatidyl-1D-myo-inositol 4,5-bisphosphate (1-16:1, 2-18:1) -> H+ + 1D-myo-inositol 1,4,5-trisphosphate + diglyceride (1-16:1, 2-18:1)  (cytoplasm)
   Genes: A0A0X8HRL3_9SACH

65. PI 4,5-P2 phospholipase C (1-18:0, 2-18:1), cytoplasm (r_3088), EC 3.1.4.11
   H2O + 1-phosphatidyl-1D-myo-inositol 4,5-bisphosphate (1-18:0, 2-18:1) -> H+ + 1D-myo-inositol 1,4,5-trisphosphate + diglyceride (1-18:0, 2-18:1)  (cytoplasm)
   Genes: A0A0X8HRL3_9SACH

66. PI 4,5-P2 phospholipase C (1-18:1, 2-18:1), cytoplasm (r_3089), EC 3.1.4.11
   H2O + 1-phosphatidyl-1D-myo-inositol 4,5-bisphosphate (1-18:1, 2-18:1) -> H+ + 1D-myo-inositol 1,4,5-trisphosphate + diglyceride (1-18:1, 2-18:1)  (cytoplasm)
   Genes: A0A0X8HRL3_9SACH

67. PI 3-P phosphatase (1-16:0, 2-16:1), ER membrane (r_3128), EC 3.1.3.-
   H2O + 1-phosphatidyl-1D-myo-inositol 3-phosphate (1-16:0, 2-16:1) -> phosphate + 1-phosphatidyl-1D-myo-inositol (1-16:0, 2-16:1)  (endoplasmic reticulum membrane)
   Genes: A0A0X8HU88_9SACH

68. PI 3-P phosphatase (1-16:1, 2-16:1), ER membrane (r_3129), EC 3.1.3.-
   H2O + 1-phosphatidyl-1D-myo-inositol 3-phosphate (1-16:1, 2-16:1) -> phosphate + 1-phosphatidyl-1D-myo-inositol (1-16:1, 2-16:1)  (endoplasmic reticulum membrane)
   Genes: A0A0X8HU88_9SACH

69. PI 3-P phosphatase (1-18:0, 2-16:1), ER membrane (r_3130), EC 3.1.3.-
   H2O + 1-phosphatidyl-1D-myo-inositol 3-phosphate (1-18:0, 2-16:1) -> phosphate + 1-phosphatidyl-1D-myo-inositol (1-18:0, 2-16:1)  (endoplasmic reticulum membrane)
   Genes: A0A0X8HU88_9SACH

70. PI 3-P phosphatase (1-18:1, 2-16:1), ER membrane (r_3131), EC 3.1.3.-
   H2O + 1-phosphatidyl-1D-myo-inositol 3-phosphate (1-18:1, 2-16:1) -> phosphate + 1-phosphatidyl-1D-myo-inositol (1-18:1, 2-16:1)  (endoplasmic reticulum membrane)
   Genes: A0A0X8HU88_9SACH

71. PI 3-P phosphatase (1-16:0, 2-18:1), ER membrane (r_3132), EC 3.1.3.-
   H2O + 1-phosphatidyl-1D-myo-inositol 3-phosphate (1-16:0, 2-18:1) -> phosphate + 1-phosphatidyl-1D-myo-inositol (1-16:0, 2-18:1)  (endoplasmic reticulum membrane)
   Genes: A0A0X8HU88_9SACH

72. PI 3-P phosphatase (1-16:1, 2-18:1), ER membrane (r_3133), EC 3.1.3.-
   H2O + 1-phosphatidyl-1D-myo-inositol 3-phosphate (1-16:1, 2-18:1) -> phosphate + 1-phosphatidyl-1D-myo-inositol (1-16:1, 2-18:1)  (endoplasmic reticulum membrane)
   Genes: A0A0X8HU88_9SACH

73. PI 3-P phosphatase (1-18:0, 2-18:1), ER membrane (r_3134), EC 3.1.3.-
   H2O + 1-phosphatidyl-1D-myo-inositol 3-phosphate (1-18:0, 2-18:1) -> phosphate + 1-phosphatidyl-1D-myo-inositol (1-18:0, 2-18:1)  (endoplasmic reticulum membrane)
   Genes: A0A0X8HU88_9SACH

74. PI 3-P phosphatase (1-18:1, 2-18:1), ER membrane (r_3135), EC 3.1.3.-
   H2O + 1-phosphatidyl-1D-myo-inositol 3-phosphate (1-18:1, 2-18:1) -> phosphate + 1-phosphatidyl-1D-myo-inositol (1-18:1, 2-18:1)  (endoplasmic reticulum membrane)
   Genes: A0A0X8HU88_9SACH

75. PI 3-P phosphatase (1-16:0, 2-16:1), Golgi membrane (r_3136), EC 3.1.3.-
   H2O + 1-phosphatidyl-1D-myo-inositol 3-phosphate (1-16:0, 2-16:1) -> phosphate + 1-phosphatidyl-1D-myo-inositol (1-16:0, 2-16:1)  (Golgi membrane)
   Genes: A0A0X8HU88_9SACH

76. phosphatidylinositol 4-kinase (1-16:0, 2-16:1), Golgi membrane (r_2836), EC 2.7.1.67
   1-phosphatidyl-1D-myo-inositol (1-16:0, 2-16:1) + ATP -> H+ + ADP + 1-phosphatidyl-1D-myo-inositol 4-phosphate (1-16:0, 2-16:1)  (Golgi membrane)
   Genes: A0A120K2N1_9SACH and A0A120K1N1_9SACH

77. PI 4-P phosphatase (1-16:0, 2-16:1), Golgi membrane (r_3168), EC 3.1.3.-
   H2O + 1-phosphatidyl-1D-myo-inositol 4-phosphate (1-16:0, 2-16:1) -> phosphate + 1-phosphatidyl-1D-myo-inositol (1-16:0, 2-16:1)  (Golgi membrane)
   Genes: A0A0X8HU88_9SACH

78. PI 3-P phosphatase (1-16:1, 2-16:1), Golgi membrane (r_3137), EC 3.1.3.-
   H2O + 1-phosphatidyl-1D-myo-inositol 3-phosphate (1-16:1, 2-16:1) -> phosphate + 1-phosphatidyl-1D-myo-inositol (1-16:1, 2-16:1)  (Golgi membrane)
   Genes: A0A0X8HU88_9SACH

79. phosphatidylinositol 4-kinase (1-16:1, 2-16:1), Golgi membrane (r_2837), EC 2.7.1.67
   ATP + 1-phosphatidyl-1D-myo-inositol (1-16:1, 2-16:1) -> H+ + ADP + 1-phosphatidyl-1D-myo-inositol 4-phosphate (1-16:1, 2-16:1)  (Golgi membrane)
   Genes: A0A120K2N1_9SACH and A0A120K1N1_9SACH

80. PI 4-P phosphatase (1-16:1, 2-16:1), Golgi membrane (r_3169), EC 3.1.3.-
   H2O + 1-phosphatidyl-1D-myo-inositol 4-phosphate (1-16:1, 2-16:1) -> phosphate + 1-phosphatidyl-1D-myo-inositol (1-16:1, 2-16:1)  (Golgi membrane)
   Genes: A0A0X8HU88_9SACH

81. PI 3-P phosphatase (1-18:0, 2-16:1), Golgi membrane (r_3138), EC 3.1.3.-
   H2O + 1-phosphatidyl-1D-myo-inositol 3-phosphate (1-18:0, 2-16:1) -> phosphate + 1-phosphatidyl-1D-myo-inositol (1-18:0, 2-16:1)  (Golgi membrane)
   Genes: A0A0X8HU88_9SACH

82. phosphatidylinositol 4-kinase (1-18:0, 2-16:1), Golgi membrane (r_2838), EC 2.7.1.67
   ATP + 1-phosphatidyl-1D-myo-inositol (1-18:0, 2-16:1) -> H+ + ADP + 1-phosphatidyl-1D-myo-inositol 4-phosphate (1-18:0, 2-16:1)  (Golgi membrane)
   Genes: A0A120K2N1_9SACH and A0A120K1N1_9SACH

83. PI 4-P phosphatase (1-18:0, 2-16:1), Golgi membrane (r_3170), EC 3.1.3.-
   H2O + 1-phosphatidyl-1D-myo-inositol 4-phosphate (1-18:0, 2-16:1) -> phosphate + 1-phosphatidyl-1D-myo-inositol (1-18:0, 2-16:1)  (Golgi membrane)
   Genes: A0A0X8HU88_9SACH

84. PI 3-P phosphatase (1-18:1, 2-16:1), Golgi membrane (r_3139), EC 3.1.3.-
   H2O + 1-phosphatidyl-1D-myo-inositol 3-phosphate (1-18:1, 2-16:1) -> phosphate + 1-phosphatidyl-1D-myo-inositol (1-18:1, 2-16:1)  (Golgi membrane)
   Genes: A0A0X8HU88_9SACH

85. phosphatidylinositol 4-kinase (1-18:1, 2-16:1), Golgi membrane (r_2839), EC 2.7.1.67
   ATP + 1-phosphatidyl-1D-myo-inositol (1-18:1, 2-16:1) -> H+ + ADP + 1-phosphatidyl-1D-myo-inositol 4-phosphate (1-18:1, 2-16:1)  (Golgi membrane)
   Genes: A0A120K2N1_9SACH and A0A120K1N1_9SACH

86. PI 4-P phosphatase (1-18:1, 2-16:1), Golgi membrane (r_3171), EC 3.1.3.-
   H2O + 1-phosphatidyl-1D-myo-inositol 4-phosphate (1-18:1, 2-16:1) -> phosphate + 1-phosphatidyl-1D-myo-inositol (1-18:1, 2-16:1)  (Golgi membrane)
   Genes: A0A0X8HU88_9SACH

87. PI 3-P phosphatase (1-16:0, 2-18:1), Golgi membrane (r_3140), EC 3.1.3.-
   H2O + 1-phosphatidyl-1D-myo-inositol 3-phosphate (1-16:0, 2-18:1) -> phosphate + 1-phosphatidyl-1D-myo-inositol (1-16:0, 2-18:1)  (Golgi membrane)
   Genes: A0A0X8HU88_9SACH

88. phosphatidylinositol 4-kinase (1-16:0, 2-18:1), Golgi membrane (r_2840), EC 2.7.1.67
   ATP + 1-phosphatidyl-1D-myo-inositol (1-16:0, 2-18:1) -> H+ + ADP + 1-phosphatidyl-1D-myo-inositol 4-phosphate (1-16:0, 2-18:1)  (Golgi membrane)
   Genes: A0A120K2N1_9SACH and A0A120K1N1_9SACH

89. PI 4-P phosphatase (1-16:0, 2-18:1), Golgi membrane (r_3172), EC 3.1.3.-
   H2O + 1-phosphatidyl-1D-myo-inositol 4-phosphate (1-16:0, 2-18:1) -> phosphate + 1-phosphatidyl-1D-myo-inositol (1-16:0, 2-18:1)  (Golgi membrane)
   Genes: A0A0X8HU88_9SACH

90. PI 3-P phosphatase (1-16:1, 2-18:1), Golgi membrane (r_3141), EC 3.1.3.-
   H2O + 1-phosphatidyl-1D-myo-inositol 3-phosphate (1-16:1, 2-18:1) -> phosphate + 1-phosphatidyl-1D-myo-inositol (1-16:1, 2-18:1)  (Golgi membrane)
   Genes: A0A0X8HU88_9SACH

91. phosphatidylinositol 4-kinase (1-16:1, 2-18:1), Golgi membrane (r_2841), EC 2.7.1.67
   ATP + 1-phosphatidyl-1D-myo-inositol (1-16:1, 2-18:1) -> H+ + ADP + 1-phosphatidyl-1D-myo-inositol 4-phosphate (1-16:1, 2-18:1)  (Golgi membrane)
   Genes: A0A120K2N1_9SACH and A0A120K1N1_9SACH

92. PI 4-P phosphatase (1-16:1, 2-18:1), Golgi membrane (r_3173), EC 3.1.3.-
   H2O + 1-phosphatidyl-1D-myo-inositol 4-phosphate (1-16:1, 2-18:1) -> phosphate + 1-phosphatidyl-1D-myo-inositol (1-16:1, 2-18:1)  (Golgi membrane)
   Genes: A0A0X8HU88_9SACH

93. PI 3-P phosphatase (1-18:0, 2-18:1), Golgi membrane (r_3142), EC 3.1.3.-
   H2O + 1-phosphatidyl-1D-myo-inositol 3-phosphate (1-18:0, 2-18:1) -> phosphate + 1-phosphatidyl-1D-myo-inositol (1-18:0, 2-18:1)  (Golgi membrane)
   Genes: A0A0X8HU88_9SACH

94. phosphatidylinositol 4-kinase (1-18:0, 2-18:1), Golgi membrane (r_2842), EC 2.7.1.67
   ATP + 1-phosphatidyl-1D-myo-inositol (1-18:0, 2-18:1) -> H+ + ADP + 1-phosphatidyl-1D-myo-inositol 4-phosphate (1-18:0, 2-18:1)  (Golgi membrane)
   Genes: A0A120K2N1_9SACH and A0A120K1N1_9SACH

95. PI 4-P phosphatase (1-18:0, 2-18:1), Golgi membrane (r_3174), EC 3.1.3.-
   H2O + 1-phosphatidyl-1D-myo-inositol 4-phosphate (1-18:0, 2-18:1) -> phosphate + 1-phosphatidyl-1D-myo-inositol (1-18:0, 2-18:1)  (Golgi membrane)
   Genes: A0A0X8HU88_9SACH

96. PI 3-P phosphatase (1-18:1, 2-18:1), Golgi membrane (r_3143), EC 3.1.3.-
   H2O + 1-phosphatidyl-1D-myo-inositol 3-phosphate (1-18:1, 2-18:1) -> phosphate + 1-phosphatidyl-1D-myo-inositol (1-18:1, 2-18:1)  (Golgi membrane)
   Genes: A0A0X8HU88_9SACH

97. phosphatidylinositol 4-kinase (1-18:1, 2-18:1), Golgi membrane (r_2843), EC 2.7.1.67
   ATP + 1-phosphatidyl-1D-myo-inositol (1-18:1, 2-18:1) -> H+ + ADP + 1-phosphatidyl-1D-myo-inositol 4-phosphate (1-18:1, 2-18:1)  (Golgi membrane)
   Genes: A0A120K2N1_9SACH and A0A120K1N1_9SACH

98. PI 4-P phosphatase (1-18:1, 2-18:1), Golgi membrane (r_3175), EC 3.1.3.-
   H2O + 1-phosphatidyl-1D-myo-inositol 4-phosphate (1-18:1, 2-18:1) -> phosphate + 1-phosphatidyl-1D-myo-inositol (1-18:1, 2-18:1)  (Golgi membrane)
   Genes: A0A0X8HU88_9SACH

99. PI 3,5-P2 phosphatase (1-16:0, 2-16:1), cell envelope (r_3176), EC 3.1.3.-, 3.1.3.36
   H2O + 1-phosphatidyl-1D-myo-inositol 3,5-bisphosphate (1-16:0, 2-16:1) -> 1-phosphatidyl-1D-myo-inositol 3-phosphate (1-16:0, 2-16:1) + phosphate  (cell envelope)
   Genes: AW171_hschr31547 or A0A0X8HSP3_9SACH

100. PI 3-P phosphatase (1-16:0, 2-16:1), cell envelope (r_3112), EC 3.1.3.-, 3.1.3.36
   H2O + 1-phosphatidyl-1D-myo-inositol 3-phosphate (1-16:0, 2-16:1) -> 1-phosphatidyl-1D-myo-inositol (1-16:0, 2-16:1) + phosphate  (cell envelope)
   Genes: AW171_hschr31547 or A0A0X8HSP3_9SACH

101. phosphatidylinositol 4-kinase (1-16:0, 2-16:1), cell envelope (r_2820), EC 2.7.1.67
   ATP + 1-phosphatidyl-1D-myo-inositol (1-16:0, 2-16:1) -> H+ + ADP + 1-phosphatidyl-1D-myo-inositol 4-phosphate (1-16:0, 2-16:1)  (cell envelope)
   Genes: A0A109UXH5_9SACH or A0A109V099_9SACH